Pantothenate and CoA biosynthesis in Henningerozyma blattae
Subsystem of ecModel_batch_curated (Yeast-Species-GEMs, ec_Tetrapisispora_blattae_GEM), a genome-scale metabolic model of Henningerozyma blattae. It holds 61 reactions and 21 genes.

reaction | equation | compartment | EC | gene rule | PMID
2-dehydropantoate 2-reductase | 2-dehydropantoate + H+ + NADPH → (R)-pantoate + NADP(+) | cytoplasm | 1.1.1.169 | I2H1R6_TETBL | -
pantothenate synthase | (R)-pantoate + ATP + beta-alanine → (R)-pantothenate + AMP + diphosphate + H+ | cytoplasm | 6.3.2.1 | I2H3I8_TETBL or I2H5Z7_TETBL or I2H8X3_TETBL or I2GWG3_TETBL or I2H8W7_TETBL | -
pantothenate kinase | (R)-pantothenate + ATP → (R)-4'-phosphopantothenic acid + ADP + H+ | cytoplasm | 2.7.1.33 | I2GWN0_TETBL | -
phosphopantothenate-cysteine ligase | (R)-4'-phosphopantothenic acid + CTP + L-cysteine → CMP + diphosphate + H+ + N-[(R)-4-phosphonopantothenoyl]-L-cysteine | cytoplasm | 6.3.2.5 | I2GZ81_TETBL | -
phosphopantothenoylcysteine decarboxylase | H+ + N-[(R)-4-phosphonopantothenoyl]-L-cysteine → CO2 + pantetheine 4'-phosphate | cytoplasm | 4.1.1.36 | (I2H0K2_TETBL and I2H9P0_TETBL) or I2H0K2_TETBL | -
pantetheine-phosphate adenylyltransferase | ATP + H+ + pantetheine 4'-phosphate → 3'-dephospho-CoA + diphosphate | cytoplasm | 2.7.7.3 | I2H292_TETBL | -
dephospho-CoA kinase | 3'-dephospho-CoA + ATP → ADP + CoA + H+ | mitochondrion | 2.7.1.24 | I2H8A4_TETBL | -
L-aminoadipate-semialdehyde dehydrogenase (NADPH) | ATP + H+ + L-2-aminoadipate + NADPH → AMP + diphosphate + L-allysine + NADP(+) | cytoplasm | 1.2.1.31, 1.2.1.95, 2.7.8.7 | I2H7T5_TETBL and I2GZH8_TETBL | -
2-aceto-2-hydroxybutanoate synthase (arm) | 2-oxobutanoate + H+ + pyruvate → pmet_r_0016 | mitochondrion | - | (I2H3M6_TETBL and I2H8U8_TETBL) or I2H8U8_TETBL | -
2-aceto-2-hydroxybutanoate synthase (No1) | pmet_r_0016 [mitochondrion] + 1.7253e-05 prot_I2H3M6 [cytoplasm] + 1.7253e-05 prot_I2H8U8 [cytoplasm] → (S)-2-acetyl-2-hydroxybutanoate [mitochondrion] + CO2 [mitochondrion] | several | - | I2H3M6_TETBL and I2H8U8_TETBL | -
ketol-acid reductoisomerase (2-aceto-2-hydroxybutanoate) (No1) | (S)-2-acetyl-2-hydroxybutanoate [mitochondrion] + H+ [mitochondrion] + NADPH [mitochondrion] + 0.00039683 prot_I2GWX5 [cytoplasm] → (2R,3R)-2,3-dihydroxy-3-methylpentanoate [mitochondrion] + NADP(+) [mitochondrion] | several | - | I2GWX5_TETBL | -
dihydroxy-acid dehydratase (2,3-dihydroxy-3-methylpentanoate) | (2R,3R)-2,3-dihydroxy-3-methylpentanoate → (S)-3-methyl-2-oxopentanoate + H2O | mitochondrion | 4.2.1.9 | I2H820_TETBL | -
isoleucine transaminase (reversible) (arm) | (S)-3-methyl-2-oxopentanoate + L-glutamate → pmet_r_0664_REV | mitochondrion | - | I2H598_TETBL or I2GXJ8_TETBL | -
isoleucine transaminase (reversible) (No1) | 2.584e-07 prot_I2H598 [cytoplasm] + pmet_r_0664_REV [mitochondrion] → 2-oxoglutarate [mitochondrion] + L-isoleucine [mitochondrion] | several | - | I2H598_TETBL | -
isoleucine transaminase (arm) | 2-oxoglutarate + L-isoleucine → pmet_r_0664 | mitochondrion | - | I2H598_TETBL or I2GXJ8_TETBL | -
isoleucine transaminase (No1) | 2.584e-07 prot_I2H598 [cytoplasm] + pmet_r_0664 [mitochondrion] → (S)-3-methyl-2-oxopentanoate [mitochondrion] + L-glutamate [mitochondrion] | several | - | I2H598_TETBL | -
leucine transaminase (reversible) (arm) | 4-methyl-2-oxopentanoate + L-glutamate → pmet_r_0700_REV | mitochondrion | - | I2H598_TETBL or I2GXJ8_TETBL | -
leucine transaminase (reversible) (No1) | 2.584e-07 prot_I2H598 [cytoplasm] + pmet_r_0700_REV [mitochondrion] → 2-oxoglutarate [mitochondrion] + L-leucine [mitochondrion] | several | - | I2H598_TETBL | -
leucine transaminase (arm) | 2-oxoglutarate + L-leucine → pmet_r_0700 | mitochondrion | - | I2H598_TETBL or I2GXJ8_TETBL | -
leucine transaminase (No1) | 3.0933e-07 prot_I2H598 [cytoplasm] + pmet_r_0700 [mitochondrion] → 4-methyl-2-oxopentanoate [mitochondrion] + L-glutamate [mitochondrion] | several | - | I2H598_TETBL | -
valine transaminase, mitochondiral (reversible) (arm) | 3-methyl-2-oxobutanoate + L-glutamate → pmet_r_1088_REV | mitochondrion | - | I2H598_TETBL or I2GXJ8_TETBL | -
valine transaminase, mitochondiral (reversible) (No1) | 2.584e-07 prot_I2H598 [cytoplasm] + pmet_r_1088_REV [mitochondrion] → 2-oxoglutarate [mitochondrion] + L-valine [mitochondrion] | several | - | I2H598_TETBL | -
valine transaminase, mitochondiral (arm) | 2-oxoglutarate + L-valine → pmet_r_1088 | mitochondrion | - | I2H598_TETBL or I2GXJ8_TETBL | -
valine transaminase, mitochondiral (No1) | 2.2474e-07 prot_I2H598 [cytoplasm] + pmet_r_1088 [mitochondrion] → 3-methyl-2-oxobutanoate [mitochondrion] + L-glutamate [mitochondrion] | several | - | I2H598_TETBL | -
3-methyl-2-oxobutanoate hydroxymethyltransferase (No1) | 3-methyl-2-oxobutanoate [mitochondrion] + 5,10-methylenetetrahydrofolate [mitochondrion] + H2O [mitochondrion] + 0.004902 prot_I2GYS6 [cytoplasm] → 2-dehydropantoate [mitochondrion] + THF [mitochondrion] | several | - | I2GYS6_TETBL | -
valine transaminase, mitochondiral (No2) | 2.2474e-07 prot_I2GXJ8 [cytoplasm] + pmet_r_1088 [mitochondrion] → 3-methyl-2-oxobutanoate [mitochondrion] + L-glutamate [mitochondrion] | several | - | I2GXJ8_TETBL | -
valine transaminase, mitochondiral (reversible) (No2) | 2.584e-07 prot_I2GXJ8 [cytoplasm] + pmet_r_1088_REV [mitochondrion] → 2-oxoglutarate [mitochondrion] + L-valine [mitochondrion] | several | - | I2GXJ8_TETBL | -
leucine transaminase (No2) | 3.0933e-07 prot_I2GXJ8 [cytoplasm] + pmet_r_0700 [mitochondrion] → 4-methyl-2-oxopentanoate [mitochondrion] + L-glutamate [mitochondrion] | several | - | I2GXJ8_TETBL | -
leucine transaminase (reversible) (No2) | 2.584e-07 prot_I2GXJ8 [cytoplasm] + pmet_r_0700_REV [mitochondrion] → 2-oxoglutarate [mitochondrion] + L-leucine [mitochondrion] | several | - | I2GXJ8_TETBL | -
isoleucine transaminase (No2) | 2.584e-07 prot_I2GXJ8 [cytoplasm] + pmet_r_0664 [mitochondrion] → (S)-3-methyl-2-oxopentanoate [mitochondrion] + L-glutamate [mitochondrion] | several | - | I2GXJ8_TETBL | -
isoleucine transaminase (reversible) (No2) | 2.584e-07 prot_I2GXJ8 [cytoplasm] + pmet_r_0664_REV [mitochondrion] → 2-oxoglutarate [mitochondrion] + L-isoleucine [mitochondrion] | several | - | I2GXJ8_TETBL | -
2-aceto-2-hydroxybutanoate synthase (No2) | pmet_r_0016 [mitochondrion] + 1.7253e-05 prot_I2H8U8 [cytoplasm] → (S)-2-acetyl-2-hydroxybutanoate [mitochondrion] + CO2 [mitochondrion] | several | - | I2H8U8_TETBL | -
2-oxo-4-methyl-3-carboxypentanoate decarboxylation (arm) | (2S)-2-isopropyl-3-oxosuccinate + H+ → pmet_r_0029 | cytoplasm | - | I2H598_TETBL or I2GXJ8_TETBL | -
2-oxo-4-methyl-3-carboxypentanoate decarboxylation (No1) | 2.2474e-07 prot_I2H598 + pmet_r_0029 → 4-methyl-2-oxopentanoate + CO2 | cytoplasm | - | I2H598_TETBL | -
leucine transaminase (reversible) (arm) | 4-methyl-2-oxopentanoate + L-glutamate → pmet_r_0699_REV | cytoplasm | - | I2H598_TETBL or I2GXJ8_TETBL | -
leucine transaminase (reversible) (No1) | 2.584e-07 prot_I2H598 + pmet_r_0699_REV → 2-oxoglutarate + L-leucine | cytoplasm | - | I2H598_TETBL | -
isoleucine transaminase (arm) | 2-oxoglutarate + L-isoleucine → pmet_r_0663 | cytoplasm | - | I2H598_TETBL or I2GXJ8_TETBL | -
isoleucine transaminase (No1) | 2.584e-07 prot_I2H598 + pmet_r_0663 → (S)-3-methyl-2-oxopentanoate + L-glutamate | cytoplasm | - | I2H598_TETBL | -
isoleucine transaminase (reversible) (arm) | (S)-3-methyl-2-oxopentanoate + L-glutamate → pmet_r_0663_REV | cytoplasm | - | I2H598_TETBL or I2GXJ8_TETBL | -
isoleucine transaminase (reversible) (No1) | 2.584e-07 prot_I2H598 + pmet_r_0663_REV → 2-oxoglutarate + L-isoleucine | cytoplasm | - | I2H598_TETBL | -
leucine transaminase (arm) | 2-oxoglutarate + L-leucine → pmet_r_0699 | cytoplasm | - | I2H598_TETBL or I2GXJ8_TETBL | -
leucine transaminase (No1) | 3.0933e-07 prot_I2H598 + pmet_r_0699 → 4-methyl-2-oxopentanoate + L-glutamate | cytoplasm | - | I2H598_TETBL | -
valine transaminase (reversible) (arm) | 3-methyl-2-oxobutanoate + L-glutamate → pmet_r_1087_REV | cytoplasm | - | I2H598_TETBL or I2GXJ8_TETBL | -
valine transaminase (reversible) (No1) | 2.584e-07 prot_I2H598 + pmet_r_1087_REV → 2-oxoglutarate + L-valine | cytoplasm | - | I2H598_TETBL | -
valine transaminase (arm) | 2-oxoglutarate + L-valine → pmet_r_1087 | cytoplasm | - | I2H598_TETBL or I2GXJ8_TETBL | -
valine transaminase (No1) | 2.2474e-07 prot_I2H598 + pmet_r_1087 → 3-methyl-2-oxobutanoate + L-glutamate | cytoplasm | - | I2H598_TETBL | -
valine transaminase (No2) | 2.2474e-07 prot_I2GXJ8 + pmet_r_1087 → 3-methyl-2-oxobutanoate + L-glutamate | cytoplasm | - | I2GXJ8_TETBL | -
valine transaminase (reversible) (No2) | 2.584e-07 prot_I2GXJ8 + pmet_r_1087_REV → 2-oxoglutarate + L-valine | cytoplasm | - | I2GXJ8_TETBL | -
leucine transaminase (No2) | 3.0933e-07 prot_I2GXJ8 + pmet_r_0699 → 4-methyl-2-oxopentanoate + L-glutamate | cytoplasm | - | I2GXJ8_TETBL | -
isoleucine transaminase (reversible) (No2) | 2.584e-07 prot_I2GXJ8 + pmet_r_0663_REV → 2-oxoglutarate + L-isoleucine | cytoplasm | - | I2GXJ8_TETBL | -
isoleucine transaminase (No2) | 2.584e-07 prot_I2GXJ8 + pmet_r_0663 → (S)-3-methyl-2-oxopentanoate + L-glutamate | cytoplasm | - | I2GXJ8_TETBL | -
leucine transaminase (reversible) (No2) | 2.584e-07 prot_I2GXJ8 + pmet_r_0699_REV → 2-oxoglutarate + L-leucine | cytoplasm | - | I2GXJ8_TETBL | -
2-oxo-4-methyl-3-carboxypentanoate decarboxylation (No2) | 2.2474e-07 prot_I2GXJ8 + pmet_r_0029 → 4-methyl-2-oxopentanoate + CO2 | cytoplasm | - | I2GXJ8_TETBL | -
2-oxo-4-methyl-3-carboxypentanoate decarboxylation (arm) | (2S)-2-isopropyl-3-oxosuccinate + H+ → pmet_r_0030 | mitochondrion | - | I2H598_TETBL or I2GXJ8_TETBL | -
2-oxo-4-methyl-3-carboxypentanoate decarboxylation (No1) | 2.2474e-07 prot_I2H598 [cytoplasm] + pmet_r_0030 [mitochondrion] → 4-methyl-2-oxopentanoate [mitochondrion] + CO2 [mitochondrion] | several | - | I2H598_TETBL | -
2-oxo-4-methyl-3-carboxypentanoate decarboxylation (No2) | 2.2474e-07 prot_I2GXJ8 [cytoplasm] + pmet_r_0030 [mitochondrion] → 4-methyl-2-oxopentanoate [mitochondrion] + CO2 [mitochondrion] | several | - | I2GXJ8_TETBL | -
acetolactate synthase (arm) | H+ + 2 pyruvate → pmet_r_0097 | mitochondrion | - | (I2H3M6_TETBL and I2H8U8_TETBL) or I2H8U8_TETBL | -
acetolactate synthase (No1) | 3.4507e-05 prot_I2H3M6 [cytoplasm] + 3.4507e-05 prot_I2H8U8 [cytoplasm] + pmet_r_0097 [mitochondrion] → 2-acetyllactic acid [mitochondrion] + CO2 [mitochondrion] | several | - | I2H3M6_TETBL and I2H8U8_TETBL | -
acetohydroxy acid isomeroreductase (No1) | 2-acetyllactic acid [mitochondrion] + H+ [mitochondrion] + NADPH [mitochondrion] + 0.00039683 prot_I2GWX5 [cytoplasm] → (R)-2,3-dihydroxy-3-methylbutanoate [mitochondrion] + NADP(+) [mitochondrion] | several | - | I2GWX5_TETBL | -
dihydroxy-acid dehydratase (2,3-dihydroxy-3-methylbutanoate) | (R)-2,3-dihydroxy-3-methylbutanoate → 3-methyl-2-oxobutanoate + H2O | mitochondrion | 4.2.1.9 | I2H820_TETBL | -
acetolactate synthase (No2) | 3.4507e-05 prot_I2H8U8 [cytoplasm] + pmet_r_0097 [mitochondrion] → 2-acetyllactic acid [mitochondrion] + CO2 [mitochondrion] | several | - | I2H8U8_TETBL | -

Genes: I2H1R6_TETBL, I2H8A4_TETBL, I2H820_TETBL, I2H7T5_TETBL, I2GZH8_TETBL, I2H292_TETBL, I2GWN0_TETBL, I2H3I8_TETBL, I2H5Z7_TETBL, I2H8X3_TETBL, I2GWG3_TETBL, I2H8W7_TETBL, I2GZ81_TETBL, I2H0K2_TETBL, I2H9P0_TETBL, I2H3M6_TETBL, I2H8U8_TETBL, I2H598_TETBL, I2GXJ8_TETBL, I2GYS6_TETBL, I2GWX5_TETBL